Galactose metabolism in Pectobacterium fontis

Class: Carbohydrate metabolism. Proteins placed by automatic annotation (unreviewed entries).

Member: galactokinase (EC 2.7.1.6). Genes: galK (OI69_18700, A0A7V8IFP6)
  alpha-D-galactose + ATP = alpha-D-galactose 1-phosphate + ADP + H(+) [RHEA:13553]
Member: UDP-glucose--hexose-1-phosphate uridylyltransferase (EC 2.7.7.12). Genes: OI69_18705 (A0A7V8IFS1)
  alpha-D-galactose 1-phosphate + UDP-alpha-D-glucose = alpha-D-glucose 1-phosphate + UDP-alpha-D-galactose [RHEA:13989]
Member: UDP-glucose 4-epimerase (EC 5.1.3.2). Genes: OI69_08120 (A0A7V8IL74)
  UDP-alpha-D-glucose = UDP-alpha-D-galactose [RHEA:22168]
